Tetrahydrofolate biosynthesis in Desulfacinum infernum DSM 9756

Class: Cofactor biosynthesis. Proteins placed by automatic annotation (unreviewed entries).

Sub-pathway: 7,8-dihydrofolate from 2-amino-4-hydroxy-6-hydroxymethyl-7,8-dihydropteridine diphosphate and 4-aminobenzoate
Step 1 of 2: dihydropteroate synthase (EC 2.5.1.15). Genes: SAMN02745206_00088 (A0A1M4SFY6)
  (7,8-dihydropterin-6-yl)methyl diphosphate + 4-aminobenzoate = 7,8-dihydropteroate + diphosphate [RHEA:19949]
Step 2 of 2: tetrahydrofolate synthase (EC 6.3.2.17); dihydrofolate synthase (EC 6.3.2.12). Genes: SAMN02745206_01998 (A0A1M5BSA3)
  (6S)-5,6,7,8-tetrahydrofolyl-(gamma-L-Glu)(n) + L-glutamate + ATP = (6S)-5,6,7,8-tetrahydrofolyl-(gamma-L-Glu)(n+1) + ADP + phosphate + H(+) [RHEA:10580]
  7,8-dihydropteroate + L-glutamate + ATP = 7,8-dihydrofolate + ADP + phosphate + H(+) [RHEA:23584]
  10-formyltetrahydrofolyl-(gamma-L-Glu)(n) + L-glutamate + ATP = 10-formyltetrahydrofolyl-(gamma-L-Glu)(n+1) + ADP + phosphate + H(+) [RHEA:51904]
  (6R)-5,10-methylenetetrahydrofolyl-(gamma-L-Glu)(n) + L-glutamate + ATP = (6R)-5,10-methylenetetrahydrofolyl-(gamma-L-Glu)(n+1) + ADP + phosphate + H(+) [RHEA:51912]

Not placed at a step:
Other members. Genes: SAMN02745206_02237 (A0A1M5CKS7)
